MapMan bin: Cell division > DNA replication > organelle machinery > DNA gyrase complex > subunit B
Species: Zea mays
Database: MapMan bin assignment (MapMan store resource 537)
Identifier: 13.1.6.3.2
Parent bin: Cell division > DNA replication > organelle machinery > DNA gyrase complex

Genes assigned to this bin (1):
- LOC100382343 (DNA gyrase subunit B mitochondrial)
